NAD(+) biosynthesis in Flavobacterium crocinum

Class: Cofactor biosynthesis. Proteins placed by automatic annotation (unreviewed entries).

Sub-pathway: iminoaspartate from L-aspartate (oxidase route)
Step 1 of 1: L-aspartate oxidase (EC 1.4.3.16). Genes: nadB (HYN56_18930, A0A2S1YQX4)
  L-aspartate + O2 = iminosuccinate + H2O2 [RHEA:25876]

Sub-pathway: nicotinate D-ribonucleotide from nicotinate
Step 1 of 1: nicotinate phosphoribosyltransferase (EC 6.3.4.21). Genes: pncB (HYN56_13445, A0A2S1YM55)
  5-phospho-alpha-D-ribose 1-diphosphate + nicotinate + ATP + H2O = nicotinate beta-D-ribonucleotide + ADP + phosphate + diphosphate [RHEA:36163]

Sub-pathway: quinolinate from L-kynurenine
Step 1 of 3: kynurenine 3-monooxygenase (EC 1.14.13.9). Genes: kmo (HYN56_02520, A0A2S1YGH3)
  L-kynurenine + NADPH + O2 + H(+) = 3-hydroxy-L-kynurenine + NADP(+) + H2O [RHEA:20545]
Step 2 of 3: kynureninase (EC 3.7.1.3). Genes: kynU (HYN56_02575, A0A2S1YGI2)
  3-hydroxy-L-kynurenine + H2O = 3-hydroxyanthranilate + L-alanine + H(+) [RHEA:25143]
  L-kynurenine + H2O = anthranilate + L-alanine + H(+) [RHEA:16813]
Step 3 of 3: 3-hydroxyanthranilate 3,4-dioxygenase (EC 1.13.11.6). Genes: nbaC (HYN56_06170, A0A2S1YIF3)
  3-hydroxyanthranilate + O2 = (2Z,4Z)-2-amino-3-carboxymuconate 6-semialdehyde [RHEA:17953]

Sub-pathway: quinolinate from iminoaspartate
Step 1 of 1: quinolinate synthase (EC 2.5.1.72). Genes: nadA (HYN56_18925, A0A2S1YQ21)
  iminosuccinate + dihydroxyacetone phosphate = quinolinate + phosphate + 2 H2O + H(+) [RHEA:25888]

Sub-pathway: nicotinate D-ribonucleotide from quinolinate
Step 1 of 1: nicotinate-nucleotide diphosphorylase (carboxylating) (EC 2.4.2.19). Genes: nadC (HYN56_14600, A0A2S1YNK8)
  nicotinate beta-D-ribonucleotide + CO2 + diphosphate = quinolinate + 5-phospho-alpha-D-ribose 1-diphosphate + 2 H(+) [RHEA:12733]

Sub-pathway: deamido-NAD(+) from nicotinate D-ribonucleotide
Step 1 of 1: nicotinate-nucleotide adenylyltransferase (EC 2.7.7.18). Genes: nadD (HYN56_03705, A0A2S1YH59)
  nicotinate beta-D-ribonucleotide + ATP + H(+) = deamido-NAD(+) + diphosphate [RHEA:22860]

Sub-pathway: NAD(+) from deamido-NAD(+) (ammonia route)
Step 1 of 1: NAD(+) synthase (EC 6.3.1.5). Genes: nadE (HYN56_09400, A0A2S1YK32)
  deamido-NAD(+) + NH4(+) + ATP = AMP + diphosphate + NAD(+) + H(+) [RHEA:21188]
